Organism: Zostera marina
Source: MapMan bin assignment (PLAZA 5.0)

Genes assigned to this bin (3):
- Zosma01g29500
- Zosma01g29530
- Zosma03g23900

MapMan bin: Protein biosynthesis > ribosome biogenesis > small ribosomal subunit (SSU) > SSU proteome > component RPS6
Identifier: 17.1.3.1.7
Parent bin: Protein biosynthesis > ribosome biogenesis > small ribosomal subunit (SSU) > SSU proteome
